N(7)-methylguanine-tRNA biosynthesis in Solitalea koreensis

Class: tRNA modification. Proteins placed by automatic annotation (unreviewed entries).

Member: tRNA (guanine(46)-N(7))-methyltransferase (EC 2.1.1.33). Genes: trmB (SAMN06265350_10327, A0A521BY08)
  guanosine(46) in tRNA + S-adenosyl-L-methionine = N(7)-methylguanosine(46) in tRNA + S-adenosyl-L-homocysteine [RHEA:42708]
